A KEGG organism pathway
Organism: Cryptomeria japonica (Japanese cedar) (Eukaryotes > Plants > other Seed plants > Cypress family)
Genes are placed on KEGG's reference pathway by orthology. The organism may not use every step.

## Reaction sequence 1 (genes listed for only part of it)
(1) 1-Phosphatidyl-D-myo-inositol => (GlcNAc)1 (Ino-P)1. UDP-N-acetyl-D-glucosamine + 1-Phosphatidyl-D-myo-inositol <=> UDP + G00143 (R05916, EC 2.4.1.198). Catalysed by phosphatidylinositol N-acetylglucosaminyltransferase subunit A: 131064749; phosphatidylinositol N-acetylglucosaminyltransferase subunit H: 131042495; phosphatidylinositol N-acetylglucosaminyltransferase subunit C: 131032485; phosphatidylinositol N-acetylglucosaminyltransferase subunit Q: 131053087; phosphatidylinositol N-acetylglucosaminyltransferase subunit P: 131072407; dolichol phosphate-mannose biosynthesis regulatory protein: 131041943.
(2) (GlcNAc)1 (Ino-P)1 => (GlcN)1 (Ino-P)1. G00143 + H2O <=> G00144 + Acetate (R05917, EC 3.5.1.89). Catalysed by N-acetylglucosaminylphosphatidylinositol deacetylase: 131048312.
(3) (GlcN)1 (Ino-P)1 => (GlcN)1 (Ino(acyl)-P)1. Reaction R05918. No gene is listed for this step.
(4) (GlcN)1 (Ino(acyl)-P)1 => (GlcN)1 (Ino(acyl)-P)1 (Man)1. Dolichyl phosphate D-mannose + G00145 <=> Dolichyl phosphate + G00146 (R05919, EC 2.4.1.-). Catalysed by GPI mannosyltransferase 1 subunit M: 131062078.
(5) (GlcN)1 (Ino(acyl)-P)1 (Man)1 <=> (GlcN)1 (Ino(acyl)-P)1 (Man)2. G00146 + Dolichyl phosphate D-mannose <=> G13128 + Dolichyl phosphate (R12350, EC 2.4.1.-). Catalysed by GPI mannosyltransferase 2: 131069026.
(6) (GlcN)1 (Ino(acyl)-P)1 (Man)2 <=> (GlcN)1 (Ino(acyl)-P)1 (Man)2 (EtN)1 (P)1. G13128 + Phosphatidylethanolamine <=> G00148 + 1,2-Diacyl-sn-glycerol (R12351, EC 2.7.-.-). Catalysed by GPI ethanolamine phosphate transferase 1: 131030393.
(7) (GlcN)1 (Ino(acyl)-P)1 (Man)2 (EtN)1 (P)1 => (GlcN)1 (Ino(acyl)-P)1 (Man)3 (EtN)1 (P)1. Dolichyl phosphate D-mannose + G00148 <=> Dolichyl phosphate + G00149 (R05922, EC 2.4.1.-). Catalysed by GPI mannosyltransferase 3: 131044642.
(8) (GlcN)1 (Ino(acyl)-P)1 (Man)3 (EtN)1 (P)1 => (GlcN)1 (Ino(acyl)-P)1 (Man)3 (EtN)2 (P)2. Phosphatidylethanolamine + G00149 <=> 1,2-Diacyl-sn-glycerol + G13044 (R08107, EC 2.7.-.-). Catalysed by GPI ethanolamine phosphate transferase 2/3 subunit F: 131070904; GPI ethanolamine phosphate transferase 3 subunit O: 131074124.
(9) (GlcN)1 (Ino(acyl)-P)1 (Man)3 (EtN)2 (P)2 => (GlcN)1 (Ino(acyl)-P)1 (Man)3 (EtN)3 (P)3. Phosphatidylethanolamine + G13044 <=> 1,2-Diacyl-sn-glycerol + G13152 (R12702, EC 2.7.-.-). Catalysed by GPI ethanolamine phosphate transferase 2/3 subunit F: 131070904; ethanolamine phosphate transferase 2 subunit G: 131073146.

## Reaction sequence 2 (genes listed for only part of it)
(1) C22970 => C22971. C22970 + H2O <=> C22971 + Hexadecanoic acid (R13398, EC 3.-.-.-). Catalysed by GPI inositol-deacylase: 131073079.
(2) C22971 => C22963. Reaction R13399. No gene is listed for this step.
(3) C22963 => C22964. C22963 + H2O <=> C22964 + Unsaturated fatty acid (R13394, EC 3.1.1.-). Catalysed by post-GPI attachment to proteins factor 3: 131033516.
(4) C22964 => C22965. Reaction R13396. No gene is listed for this step.

## Further reactions
  (GlcN)1 (Ino(acyl)-P)1 (Man)4 (EtN)1 (P)1 + Phosphatidylethanolamine => (GlcN)1 (Ino(acyl)-P)1 (Man)4 (EtN)2 (P)2. Phosphatidylethanolamine + G00140 <=> 1,2-Diacyl-sn-glycerol + G00141 (R05923, EC 2.7.-.-). Catalysed by GPI ethanolamine phosphate transferase 2/3 subunit F: 131070904; GPI ethanolamine phosphate transferase 3 subunit O: 131074124.
  (GlcN)1 (Ino(acyl)-P)1 (Man)4 (EtN)2 (P)2 + Phosphatidylethanolamine => (GlcN)1 (Ino(acyl)-P)1 (Man)4 (EtN)3 (P)3. Phosphatidylethanolamine + G00141 <=> 1,2-Diacyl-sn-glycerol + G00151 (R05924, EC 2.7.-.-). Catalysed by GPI ethanolamine phosphate transferase 2/3 subunit F: 131070904; ethanolamine phosphate transferase 2 subunit G: 131073146.
  C22972 => Hexadecanoic acid + C22966. C22972 + H2O <=> C22966 + Hexadecanoic acid (R12687, EC 3.-.-.-). Catalysed by GPI inositol-deacylase: 131073079.
  C22966 => C22967. C22966 + H2O <=> C22967 + Unsaturated fatty acid (R13395, EC 3.1.1.-). Catalysed by post-GPI attachment to proteins factor 3: 131033516.
  Cerotoyl-CoA + C22967 => C22968. C22967 + Cerotoyl-CoA <=> C22968 + CoA (R13397). Catalysed by membrane-bound O-acyltransferase GUP1_2: 131043381.

## Other genes on the map
  131057063: GPI-anchor transamidase subunit GAA1 [K05289]
  131046592: GPI-anchor transamidase subunit K [K05290]
  131050824: GPI-anchor transamidase subunit S [K05291]
  131036177: GPI-anchor transamidase subunit T [K05292]
  131070898: GPI-anchor transamidase subunit U [K05293]

The pathway described above: Glycosylphosphatidylinositol (GPI)-anchor biosynthesis - Cryptomeria japonica (Japanese cedar)
KEGG pathway cjf00563
Class: Metabolism > Glycan biosynthesis and metabolism

Cell surface proteins can be attached to the cell membrane via the glycolipid structure called glycosylphosphatidylinositol (GPI) anchor. Hundreds of GPI-anchored proteins have been identified in many eukaryotes ranging from protozoa and fungi to mammals. All protein-linked GPI anchors share a common core structure, characterized by the substructure Man (a1-4) GlcN (a1-6) myo-inositol-1P-lipid. Biosynthesis of GPI anchors proceeds in three stages: (i) preassembly of a GPI precursor in the ER membrane, (ii) attachment of the GPI to the C-terminus of a newly synthesized protein in the lumen of the ER, and (iii) lipid remodeling and/or carbohydrate side-chain modifications in the ER and the Golgi. Defects of GPI anchor biosynthesis gene result in a genetic disorder, paroxysmal nocturnal hemoglobinuria.
